Pathway: Lipoic acid metabolism - Aeromicrobium senzhongii
KEGG pathway asez00785
Organism: Aeromicrobium senzhongii (Prokaryotes > Bacteria > Actinomycetota > Aeromicrobium)
Genes are placed on KEGG's reference pathway by orthology. The organism may not use every step.
Class: Metabolism > Metabolism of cofactors and vitamins

Pyruvate oxidation, pyruvate => acetyl-CoA (module M00307, complete in this genome):
(1) Pyruvate + Thiamin diphosphate => 2-(alpha-Hydroxyethyl)thiamine diphosphate. Pyruvate + Thiamin diphosphate <=> 2-(alpha-Hydroxyethyl)thiamine diphosphate + CO2 (R00014, EC 1.2.4.1). Catalysed by pyruvate dehydrogenase E1 component: aceE (H9L21_05400).
(2) 2-(alpha-Hydroxyethyl)thiamine diphosphate + Enzyme N6-(lipoyl)lysine <=> [Dihydrolipoyllysine-residue acetyltransferase] S-acetyldihydrolipoyllysine + Thiamin diphosphate (R03270, EC 1.2.4.1). Catalysed by pyruvate dehydrogenase E1 component: aceE.
(3) [Dihydrolipoyllysine-residue acetyltransferase] S-acetyldihydrolipoyllysine => Acetyl-CoA + Enzyme N6-(dihydrolipoyl)lysine. Acetyl-CoA + Enzyme N6-(dihydrolipoyl)lysine <=> CoA + [Dihydrolipoyllysine-residue acetyltransferase] S-acetyldihydrolipoyllysine (R02569, EC 2.3.1.12). Catalysed by pyruvate dehydrogenase E2 component (dihydrolipoyllysine-residue acetyltransferase): sucB (H9L21_05730).
- Alternative to steps 1-3: Pyruvate => Acetyl-CoA. Pyruvate + CoA + NAD+ <=> Acetyl-CoA + CO2 + NADH + H+ (R00209, EC 1.2.1.104). Catalysed by pyruvate dehydrogenase E1 component: aceE; dihydrolipoyl dehydrogenase: lpdA (H9L21_05735); pyruvate dehydrogenase E2 component (dihydrolipoyllysine-residue acetyltransferase): sucB.
(4) Enzyme N6-(dihydrolipoyl)lysine <=> Enzyme N6-(lipoyl)lysine. Enzyme N6-(dihydrolipoyl)lysine + NAD+ <=> Enzyme N6-(lipoyl)lysine + NADH + H+ (R07618, EC 1.8.1.4). Catalysed by dihydrolipoyl dehydrogenase: lpdA.

Lipoic acid biosynthesis, plants and bacteria, octanoyl-ACP => dihydrolipoyl-E2/H (module M00881, complete in this genome):
(1) Octanoyl-[acp] => [Lipoyl-carrier protein E2]-N6-octanoyl-L-lysine. Octanoyl-[acp] + Lipoyl-carrier protein E2 <=> [Lipoyl-carrier protein E2]-N6-octanoyl-L-lysine + Acyl-carrier protein (R12427, EC 2.3.1.181). Catalysed by lipoyl(octanoyl) transferase: lipB (H9L21_05710).
(2) [Lipoyl-carrier protein E2]-N6-octanoyl-L-lysine => Enzyme N6-(dihydrolipoyl)lysine. [Lipoyl-carrier protein E2]-N6-octanoyl-L-lysine + [Fe-S] cluster scaffold protein carrying a [4Fe-4S]2+ cluster + 2 S-Adenosyl-L-methionine + 2 Reduced [2Fe-2S] ferredoxin + 8 H+ <=> Enzyme N6-(dihydrolipoyl)lysine + [Fe-S] cluster scaffold protein + 2 Hydrogen sulfide + 4 Fe2+ + 2 L-Methionine + 2 5'-Deoxyadenosine + 2 Oxidized [2Fe-2S] ferredoxin (R12423, EC 2.8.1.8). Catalysed by lipoyl synthase: lipA (H9L21_05700).
(3) From the substrate of step 1: Octanoyl-[acp] => [Glycine cleavage system H]-N6-octanoyl-L-lysine. Octanoyl-[acp] + Glycine cleavage system H <=> [Glycine cleavage system H]-N6-octanoyl-L-lysine + Acyl-carrier protein (R12428, EC 2.3.1.181). Catalysed by lipoyl(octanoyl) transferase: lipB.
(4) [Glycine cleavage system H]-N6-octanoyl-L-lysine => Dihydrolipoylprotein. [Glycine cleavage system H]-N6-octanoyl-L-lysine + [Fe-S] cluster scaffold protein carrying a [4Fe-4S]2+ cluster + 2 S-Adenosyl-L-methionine + 2 Reduced [2Fe-2S] ferredoxin + 8 H+ <=> Dihydrolipoylprotein + [Fe-S] cluster scaffold protein + 2 Hydrogen sulfide + 4 Fe2+ + 2 L-Methionine + 2 5'-Deoxyadenosine + 2 Oxidized [2Fe-2S] ferredoxin (R12424, EC 2.8.1.8). Catalysed by lipoyl synthase: lipA.

Glycine cleavage system (module M00621, complete in this genome):
(1) Glycine + Lipoylprotein <=> [Protein]-S8-aminomethyldihydrolipoyllysine + CO2 (R03425, EC 1.4.4.2). Catalysed by glycine cleavage system P protein (glycine dehydrogenase): gcvP (H9L21_07845).
(2) [Protein]-S8-aminomethyldihydrolipoyllysine + Tetrahydrofolate <=> Dihydrolipoylprotein + 5,10-Methylenetetrahydrofolate + Ammonia (R04125, EC 2.1.2.10). Catalysed by glycine cleavage system T protein (aminomethyltransferase): gcvT (H9L21_05755).
(3) Dihydrolipoylprotein <=> Lipoylprotein. Dihydrolipoylprotein + NAD+ <=> Lipoylprotein + NADH + H+ (R03815, EC 1.8.1.4). Catalysed by dihydrolipoyl dehydrogenase: lpdA.
(4) From the substrate of step 2: Glycine + Tetrahydrofolate => Ammonia + 5,10-Methylenetetrahydrofolate. Glycine + Tetrahydrofolate + NAD+ <=> 5,10-Methylenetetrahydrofolate + Ammonia + CO2 + NADH + H+ (R01221, EC 1.4.1.27). Catalysed by glycine cleavage system P protein (glycine dehydrogenase): gcvP; dihydrolipoyl dehydrogenase: lpdA; glycine cleavage system T protein (aminomethyltransferase): gcvT; glycine cleavage system H protein: gcvH (H9L21_07820).

Further reactions:
- Links Enzyme N6-(dihydrolipoyl)lysine + 2-Methylpropanoyl-CoA and [Dihydrolipoyllysine-residue (2-methylpropanoyl)transferase] S-(2-methylpropanoyl)dihydrolipoyllysine. 2-Methylpropanoyl-CoA + Enzyme N6-(dihydrolipoyl)lysine <=> CoA + [Dihydrolipoyllysine-residue (2-methylpropanoyl)transferase] S-(2-methylpropanoyl)dihydrolipoyllysine (R02662, EC 2.3.1.168). Catalysed by 2-oxoisovalerate dehydrogenase E2 component (dihydrolipoyl transacylase): H9L21_14235.
- Links Enzyme N6-(dihydrolipoyl)lysine + (S)-2-Methylbutanoyl-CoA and [Dihydrolipoyllysine-residue (2-methylpropanoyl)transferase] S-(2-methylbutanoyl)dihydrolipoyllysine. (S)-2-Methylbutanoyl-CoA + Enzyme N6-(dihydrolipoyl)lysine <=> CoA + [Dihydrolipoyllysine-residue (2-methylpropanoyl)transferase] S-(2-methylbutanoyl)dihydrolipoyllysine (R03174, EC 2.3.1.168). Catalysed by 2-oxoisovalerate dehydrogenase E2 component (dihydrolipoyl transacylase): H9L21_14235.
- Links Enzyme N6-(dihydrolipoyl)lysine + 3-Methylbutanoyl-CoA and [Dihydrolipoyllysine-residue (2-methylpropanoyl)transferase] S-(3-methylbutanoyl)dihydrolipoyllysine. 3-Methylbutanoyl-CoA + Enzyme N6-(dihydrolipoyl)lysine <=> CoA + [Dihydrolipoyllysine-residue (2-methylpropanoyl)transferase] S-(3-methylbutanoyl)dihydrolipoyllysine (R04097, EC 2.3.1.168). Catalysed by 2-oxoisovalerate dehydrogenase E2 component (dihydrolipoyl transacylase): H9L21_14235.
- 2-Oxoglutarate + Thiamin diphosphate => 3-Carboxy-1-hydroxypropyl-ThPP. 2-Oxoglutarate + Thiamin diphosphate <=> 3-Carboxy-1-hydroxypropyl-ThPP + CO2 (R00621, EC 1.2.4.2). Catalysed by multifunctional 2-oxoglutarate metabolism enzyme: H9L21_10605.
- 3-Carboxy-1-hydroxypropyl-ThPP + Enzyme N6-(lipoyl)lysine <=> [Dihydrolipoyllysine-residue succinyltransferase] S-succinyldihydrolipoyllysine + Thiamin diphosphate (R03316, EC 1.2.4.2). Catalysed by multifunctional 2-oxoglutarate metabolism enzyme: H9L21_10605.
- Links Thiamin diphosphate + 3-Methyl-2-oxobutanoic acid and 2-Methyl-1-hydroxypropyl-ThPP. 3-Methyl-2-oxobutanoic acid + Thiamin diphosphate <=> 2-Methyl-1-hydroxypropyl-ThPP + CO2 (R07599, EC 1.2.4.4). Catalysed by 2-oxoisovalerate dehydrogenase E1 component subunit alpha: pdhA (H9L21_14245); 2-oxoisovalerate dehydrogenase E1 component subunit beta: H9L21_14240; 2-oxoisovalerate dehydrogenase E1 component: H9L21_10590.
- Links 2-Methyl-1-hydroxypropyl-ThPP + Enzyme N6-(lipoyl)lysine and Thiamin diphosphate + [Dihydrolipoyllysine-residue (2-methylpropanoyl)transferase] S-(2-methylpropanoyl)dihydrolipoyllysine. 2-Methyl-1-hydroxypropyl-ThPP + Enzyme N6-(lipoyl)lysine <=> [Dihydrolipoyllysine-residue (2-methylpropanoyl)transferase] S-(2-methylpropanoyl)dihydrolipoyllysine + Thiamin diphosphate (R07600, EC 1.2.4.4). Catalysed by 2-oxoisovalerate dehydrogenase E1 component subunit alpha: pdhA; 2-oxoisovalerate dehydrogenase E1 component subunit beta: H9L21_14240; 2-oxoisovalerate dehydrogenase E1 component: H9L21_10590.
- Links Thiamin diphosphate + 4-Methyl-2-oxopentanoate and 3-Methyl-1-hydroxybutyl-ThPP. 4-Methyl-2-oxopentanoate + Thiamin diphosphate <=> 3-Methyl-1-hydroxybutyl-ThPP + CO2 (R07601, EC 1.2.4.4). Catalysed by 2-oxoisovalerate dehydrogenase E1 component subunit alpha: pdhA; 2-oxoisovalerate dehydrogenase E1 component subunit beta: H9L21_14240; 2-oxoisovalerate dehydrogenase E1 component: H9L21_10590.
- Links 3-Methyl-1-hydroxybutyl-ThPP + Enzyme N6-(lipoyl)lysine and Thiamin diphosphate + [Dihydrolipoyllysine-residue (2-methylpropanoyl)transferase] S-(3-methylbutanoyl)dihydrolipoyllysine. 3-Methyl-1-hydroxybutyl-ThPP + Enzyme N6-(lipoyl)lysine <=> [Dihydrolipoyllysine-residue (2-methylpropanoyl)transferase] S-(3-methylbutanoyl)dihydrolipoyllysine + Thiamin diphosphate (R07602, EC 1.2.4.4). Catalysed by 2-oxoisovalerate dehydrogenase E1 component subunit alpha: pdhA; 2-oxoisovalerate dehydrogenase E1 component subunit beta: H9L21_14240; 2-oxoisovalerate dehydrogenase E1 component: H9L21_10590.
- Links Thiamin diphosphate + (S)-3-Methyl-2-oxopentanoic acid and 2-Methyl-1-hydroxybutyl-ThPP. (S)-3-Methyl-2-oxopentanoic acid + Thiamin diphosphate <=> 2-Methyl-1-hydroxybutyl-ThPP + CO2 (R07603, EC 1.2.4.4). Catalysed by 2-oxoisovalerate dehydrogenase E1 component subunit alpha: pdhA; 2-oxoisovalerate dehydrogenase E1 component subunit beta: H9L21_14240; 2-oxoisovalerate dehydrogenase E1 component: H9L21_10590.
- Links 2-Methyl-1-hydroxybutyl-ThPP + Enzyme N6-(lipoyl)lysine and Thiamin diphosphate + [Dihydrolipoyllysine-residue (2-methylpropanoyl)transferase] S-(2-methylbutanoyl)dihydrolipoyllysine. 2-Methyl-1-hydroxybutyl-ThPP + Enzyme N6-(lipoyl)lysine <=> [Dihydrolipoyllysine-residue (2-methylpropanoyl)transferase] S-(2-methylbutanoyl)dihydrolipoyllysine + Thiamin diphosphate (R07604, EC 1.2.4.4). Catalysed by 2-oxoisovalerate dehydrogenase E1 component subunit alpha: pdhA; 2-oxoisovalerate dehydrogenase E1 component subunit beta: H9L21_14240; 2-oxoisovalerate dehydrogenase E1 component: H9L21_10590.
- [Dihydrolipoyllysine-residue succinyltransferase] S-succinyldihydrolipoyllysine => Succinyl-CoA + Enzyme N6-(dihydrolipoyl)lysine. Succinyl-CoA + Enzyme N6-(dihydrolipoyl)lysine <=> CoA + [Dihydrolipoyllysine-residue succinyltransferase] S-succinyldihydrolipoyllysine (R02570, EC 2.3.1.61). Catalysed by multifunctional 2-oxoglutarate metabolism enzyme: H9L21_10605.
- (R)-Lipoate => Lipoyl-AMP. ATP + (R)-Lipoate <=> Diphosphate + Lipoyl-AMP (R07770, EC 6.3.1.20). Catalysed by lipoate---protein ligase: H9L21_00630.
- Octanoic acid => [Lipoyl-carrier protein E2]-N6-octanoyl-L-lysine. ATP + Octanoic acid + Lipoyl-carrier protein E2 <=> [Lipoyl-carrier protein E2]-N6-octanoyl-L-lysine + AMP + Diphosphate (R12429, EC 6.3.1.20). Catalysed by lipoate---protein ligase: H9L21_00630.
- (R)-Lipoate => Lipoylprotein. ATP + (R)-Lipoate + Glycine cleavage system H <=> Lipoylprotein + AMP + Diphosphate (R12433, EC 6.3.1.20). Catalysed by lipoate---protein ligase: H9L21_00630.
- Dihydrolipoate => Dihydrolipoyl-AMP. ATP + Dihydrolipoate <=> Dihydrolipoyl-AMP + Diphosphate (R12434). Catalysed by lipoate---protein ligase: H9L21_00630.
- (R)-Lipoate => Enzyme N6-(lipoyl)lysine. ATP + (R)-Lipoate + Lipoyl-carrier protein E2 <=> Enzyme N6-(lipoyl)lysine + AMP + Diphosphate (R12449, EC 6.3.1.20). Catalysed by lipoate---protein ligase: H9L21_00630.

Modules complete in this genome:
- Glycine cleavage system (M00621)
- Pyruvate oxidation, pyruvate => acetyl-CoA (M00307)
- Lipoic acid biosynthesis, plants and bacteria, octanoyl-ACP => dihydrolipoyl-E2/H (M00881)
